Organism: Arachis ipaensis

Inferred computationally, by protein orthology, from the curated rice pathway; names of forms and residue numbers follow that pathway's proteins.

Steps:

1. Removal of remaining Flap
Reaction: Processive complex:Okazaki fragment:Remaining flap -> Processive complex:nicked DNA from adjacent Okazaki fragments
Compartment: nucleoplasm
Catalyst: Araip.1L939, 5'-flap endonuclease activity
Where:
  Processive complex:Okazaki fragment:Remaining flap = complex of Okazaki fragment, Remaining Flap, origin of replication, PCNA homotrimer, DNA polymerase delta tetramer
  PCNA homotrimer = complex of 3 Homologues of PCNA
  Homologues of PCNA = any of Araip.9J07S, Araip.5NM7A
  DNA polymerase delta tetramer = complex of Araip.37CVJ, Araip.EG0JS, Ghost homologue of POLD3, Ghost homologue of POLD4
  Processive complex:nicked DNA from adjacent Okazaki fragments = complex of origin of replication, PCNA homotrimer, DNA polymerase delta tetramer, Okazaki fragment minus Flap

Members (5): Araip.1L939, Araip.37CVJ, Araip.5NM7A, Araip.9J07S, Araip.EG0JS

Pathway: Maturation
Plant Reactome R-AIP-9675782

Parent pathway: Synthesis of DNA